Organism: Brassica oleracea
Source: MapMan bin assignment (PLAZA 5.0)

CDK families (50):
BolC8t51873H, BolC8t51902H, BolC6t38673H, BolC2t08942H, BolC3t14931H, BolC5t28986H, BolC8t50004H, BolC8t52793H, BolC1t03084H, BolC1t03523H, BolC9t53857H, BolC1t01016H, BolC1t01685H, BolC2t10524H, BolC5t32524H, BolC9t55565H, BolC1t03952H, BolC6t36624H, BolC8t52474H, BolC8t48934H, BolC7t44587H, BolC3t14328H, BolC4t25408H, BolC6t39878H, BolC6t39617H,
BolC7t42801H, BolC9t56502H, BolC1t05925H, BolC6t37067H, BolC3t18897H, BolC6t39818H, BolC5t29517H, BolC3t18382H, BolC5t34875H, BolC1t05714H, BolC2t10296H, BolC3t18872H, BolC2t12318H, BolC9t56798H, BolC9t55368H, BolC6t36368H, BolC3t16245H, BolC2t12439H, BolC9t55254H, BolC3t21428H, BolC6t40102H, BolC6t39172H, BolC6t39093H, BolC8t49509H, BolC8t49466H

Subgroup 2 (4):
BolC1t00625H BolC8t50493H BolC1t01932H BolC6t37341H

Subgroup 3 (9):
BolC4t22350H, BolC4t25934H, BolC4t28288H, BolC5t33595H, BolC6t36936H, BolC6t38518H, BolC6t39800H, BolC7t44018H, BolC9t56057H

Subgroup 4 (17):
BolC5t29547H BolC8t51182H BolC8t48954H BolC3t13273H BolC3t20415H BolC3t16179H BolC6t37890H BolC9t53548H BolC4t27517H BolC1t01247H BolC4t23483H BolC7t45497H BolC5t34802H BolC3t16461H BolC9t52989H BolC1t05661H BolC7t44683H

Subgroup 5 (6):
BolC1t00332H, BolC2t07199H, BolC7t40972H, BolC7t46544H, BolC8t50445H, BolC9t58254H

Subgroup 6 (30):
BolC8t51077H, BolC5t33556H, BolC8t51076H, BolC3t12569H, BolC4t22317H, BolC6t36677H, BolC4t22034H, BolC6t36004H, BolC9t56368H, BolC5t30341H, BolC9t58615H, BolC7t43734H, BolC1t04928H, BolC4t24858H, BolC4t22104H, BolC6t38504H, BolC8t52559H, BolC3t13552H, BolC1t03590H, BolC5t33935H, BolC3t15268H, BolC4t24855H, BolC2t11034H, BolC3t16173H, BolC6t37803H,
BolC8t51898H, BolC3t19268H, BolC3t15211H, BolC9t54272H, BolC5t29585H

Subgroup 7 (6):
BolC3t20442H BolC7t45524H BolC2t10681H BolC7t43392H BolC7t40782H BolC9t55654H

Subgroup 8 (2):
BolC3t12588H, BolC6t39323H

CK-II heterodimer (17):
BolC1t02976H, BolC8t51122H, BolC8t47982H, BolC2t12518H, BolC7t45398H, BolC4t22195H, BolC9t54532H, BolC2t10866H, BolC8t50130H, BolC1t01097H, BolC4t26815H, BolC8t51584H, BolC7t43621H, BolC6t37826H, BolC4t26377H, BolC7t43622H, BolC3t15313H

MapMan bin: Protein modification > phosphorylation > CMGC protein kinase superfamily
Identifier: 18.4.3
Parent bin: Protein modification > phosphorylation
Child terms with annotated genes: Protein modification > phosphorylation > CMGC protein kinase superfamily > CDK protein kinase families (50); Protein modification > phosphorylation > CMGC protein kinase superfamily > protein kinase (CLK/LAMMER) (4); Protein modification > phosphorylation > CMGC protein kinase superfamily > protein kinase (DYRK) (9); Protein modification > phosphorylation > CMGC protein kinase superfamily > protein kinase (GSK) (17); Protein modification > phosphorylation > CMGC protein kinase superfamily > protein kinase (SRPK) (6); Protein modification > phosphorylation > CMGC protein kinase superfamily > protein kinase (MAPK) (30); Protein modification > phosphorylation > CMGC protein kinase superfamily > protein kinase (RCK) (6); Protein modification > phosphorylation > CMGC protein kinase superfamily > protein kinase (STN) (2); Protein modification > phosphorylation > CMGC protein kinase superfamily > CK-II protein kinase heterodimer (17)
